A KEGG organism pathway
Organism: Marivivens sp. JLT3646 (Prokaryotes > Bacteria > Alphaproteobacteria > Marivivens)
The steps and any description are KEGG's general ones. This genome's genes are matched to them by orthology.

Reactions
* L-Methionine => S-Adenosyl-L-methionine. Orthophosphate + Diphosphate + S-Adenosyl-L-methionine <=> ATP + L-Methionine + H2O (R00177, EC 2.5.1.6). Catalysed by S-adenosylmethionine synthetase: BSK21_12155.
* cis-beta-D-Glucosyl-2-hydroxycinnamate => cis-2-Hydroxycinnamate. cis-beta-D-Glucosyl-2-hydroxycinnamate + H2O <=> cis-2-Hydroxycinnamate + D-Glucose (R04998, EC 3.2.1.21). Catalysed by beta-glucosidase: BSK21_09885.
* 3-Dehydroshikimate => 3,5-Dehydroshikimate. 3-Dehydroshikimate + NADP+ <=> 3,5-Dehydroshikimate + NADPH + H+ (R12885, EC 1.1.1.25). Catalysed by shikimate dehydrogenase: BSK21_14195.

The pathway described above: Biosynthesis of various plant secondary metabolites - Marivivens sp. JLT3646
KEGG pathway don00999
Class: Metabolism > Biosynthesis of other secondary metabolites
